Organism: Manihot esculenta
Source: PlantRegMap (part 2 of 3)
Method: promoter scan with the factor's binding motif, no further support

Genes with the motif in their promoter, continued:
Manes.05G189100, Manes.05G190000, Manes.05G190100, Manes.05G191800, Manes.05G195200, Manes.05G196200, Manes.05G197400, Manes.05G197900, Manes.05G198200, Manes.05G203500, Manes.05G203700, Manes.05G204200, Manes.05G204400, Manes.05G205400, Manes.05G205600, Manes.05G206200, Manes.05G207200, Manes.06G002900, Manes.06G003800, Manes.06G004900, Manes.06G006400, Manes.06G007600, Manes.06G012000, Manes.06G012700, Manes.06G013700,
Manes.06G015000, Manes.06G017600, Manes.06G018700, Manes.06G019000, Manes.06G019600, Manes.06G020900, Manes.06G021100, Manes.06G021200, Manes.06G022400, Manes.06G022500, Manes.06G023400, Manes.06G024400, Manes.06G025600, Manes.06G026600, Manes.06G027100, Manes.06G027500, Manes.06G028100, Manes.06G028900, Manes.06G029000, Manes.06G032100, Manes.06G032400, Manes.06G033800, Manes.06G035100, Manes.06G035600, Manes.06G041600,
Manes.06G044900, Manes.06G045100, Manes.06G045300, Manes.06G045900, Manes.06G046100, Manes.06G046400, Manes.06G047200, Manes.06G048200, Manes.06G048600, Manes.06G048700, Manes.06G049200, Manes.06G050300, Manes.06G050800, Manes.06G051500, Manes.06G052900, Manes.06G054100, Manes.06G054600, Manes.06G055300, Manes.06G058000, Manes.06G058200, Manes.06G059100, Manes.06G059800, Manes.06G060400, Manes.06G062100, Manes.06G063100,
Manes.06G063200, Manes.06G063600, Manes.06G064400, Manes.06G064600, Manes.06G064700, Manes.06G065600, Manes.06G065700, Manes.06G066900, Manes.06G067600, Manes.06G067900, Manes.06G068600, Manes.06G071200, Manes.06G071700, Manes.06G071800, Manes.06G072300, Manes.06G072800, Manes.06G073300, Manes.06G073400, Manes.06G078100, Manes.06G078600, Manes.06G080200, Manes.06G080500, Manes.06G081400, Manes.06G082200, Manes.06G082800,
Manes.06G082900, Manes.06G084200, Manes.06G085500, Manes.06G088400, Manes.06G089100, Manes.06G089300, Manes.06G089600, Manes.06G090200, Manes.06G090300, Manes.06G091200, Manes.06G091900, Manes.06G092300, Manes.06G093400, Manes.06G093500, Manes.06G093800, Manes.06G094300, Manes.06G095700, Manes.06G096900, Manes.06G097300, Manes.06G100100, Manes.06G102400, Manes.06G104100, Manes.06G105800, Manes.06G108600, Manes.06G109500,
Manes.06G109700, Manes.06G110900, Manes.06G111100, Manes.06G111400, Manes.06G112100, Manes.06G115500, Manes.06G117500, Manes.06G117900, Manes.06G119400, Manes.06G120700, Manes.06G120900, Manes.06G121300, Manes.06G121400, Manes.06G122000, Manes.06G122300, Manes.06G122600, Manes.06G122700, Manes.06G122900, Manes.06G123000, Manes.06G123300, Manes.06G123600, Manes.06G124700, Manes.06G125700, Manes.06G126400, Manes.06G128000,
Manes.06G129400, Manes.06G130400, Manes.06G133000, Manes.06G133300, Manes.06G133600, Manes.06G135500, Manes.06G136600, Manes.06G137700, Manes.06G138300, Manes.06G139400, Manes.06G139900, Manes.06G141300, Manes.06G141400, Manes.06G141700, Manes.06G142200, Manes.06G143300, Manes.06G144900, Manes.06G145300, Manes.06G145600, Manes.06G146800, Manes.06G147100, Manes.06G147500, Manes.06G147600, Manes.06G147700, Manes.06G148400,
Manes.06G148600, Manes.06G149000, Manes.06G151300, Manes.06G152900, Manes.06G153300, Manes.06G154000, Manes.06G155900, Manes.06G156200, Manes.06G156300, Manes.06G157100, Manes.06G159400, Manes.06G159700, Manes.06G160600, Manes.06G162000, Manes.06G162800, Manes.06G162900, Manes.06G163200, Manes.06G163600, Manes.06G164100, Manes.06G164400, Manes.06G164700, Manes.06G166100, Manes.06G167100, Manes.06G167300, Manes.06G167600,
Manes.06G167800, Manes.06G168900, Manes.06G169500, Manes.06G171100, Manes.06G171200, Manes.06G171700, Manes.06G172800, Manes.06G174200, Manes.06G174800, Manes.06G175700, Manes.06G178000, Manes.06G178100, Manes.06G178400, Manes.06G179200, Manes.07G000300, Manes.07G000800, Manes.07G002400, Manes.07G002600, Manes.07G003900, Manes.07G004500, Manes.07G005300, Manes.07G005400, Manes.07G006200, Manes.07G007100, Manes.07G008000,
Manes.07G008300, Manes.07G009100, Manes.07G011700, Manes.07G011800, Manes.07G012400, Manes.07G013300, Manes.07G013900, Manes.07G014100, Manes.07G014500, Manes.07G014900, Manes.07G016400, Manes.07G016700, Manes.07G018200, Manes.07G018300, Manes.07G018400, Manes.07G018600, Manes.07G018900, Manes.07G019000, Manes.07G021400, Manes.07G023100, Manes.07G024500, Manes.07G025300, Manes.07G027700, Manes.07G028000, Manes.07G028200,
Manes.07G029600, Manes.07G029700, Manes.07G031200, Manes.07G032400, Manes.07G033800, Manes.07G034000, Manes.07G034400, Manes.07G035500, Manes.07G040800, Manes.07G042000, Manes.07G042300, Manes.07G043400, Manes.07G044300, Manes.07G045100, Manes.07G046500, Manes.07G046900, Manes.07G047200, Manes.07G048000, Manes.07G049200, Manes.07G049700, Manes.07G049900, Manes.07G052100, Manes.07G053300, Manes.07G054900, Manes.07G055200,
Manes.07G056400, Manes.07G058300, Manes.07G058400, Manes.07G058800, Manes.07G061900, Manes.07G064000, Manes.07G064100, Manes.07G065100, Manes.07G065600, Manes.07G066200, Manes.07G066300, Manes.07G068900, Manes.07G069300, Manes.07G070100, Manes.07G070200, Manes.07G071000, Manes.07G071200, Manes.07G072200, Manes.07G073800, Manes.07G074500, Manes.07G074600, Manes.07G075200, Manes.07G075300, Manes.07G076000, Manes.07G079300,
Manes.07G080000, Manes.07G080400, Manes.07G080500, Manes.07G080900, Manes.07G082700, Manes.07G084600, Manes.07G085100, Manes.07G085500, Manes.07G087800, Manes.07G088000, Manes.07G088900, Manes.07G090300, Manes.07G090900, Manes.07G091100, Manes.07G093400, Manes.07G093500, Manes.07G093900, Manes.07G095100, Manes.07G097000, Manes.07G097200, Manes.07G098700, Manes.07G098800, Manes.07G099600, Manes.07G100500, Manes.07G101400,
Manes.07G102200, Manes.07G103100, Manes.07G104400, Manes.07G104600, Manes.07G106700, Manes.07G107400, Manes.07G107600, Manes.07G110000, Manes.07G110500, Manes.07G111500, Manes.07G111700, Manes.07G112200, Manes.07G113300, Manes.07G113500, Manes.07G115100, Manes.07G118200, Manes.07G119500, Manes.07G120100, Manes.07G121600, Manes.07G122000, Manes.07G123000, Manes.07G123100, Manes.07G124500, Manes.07G126100, Manes.07G126500,
Manes.07G128300, Manes.07G129600, Manes.07G129900, Manes.07G130000, Manes.07G130500, Manes.07G130700, Manes.07G131300, Manes.07G132400, Manes.07G132900, Manes.07G133500, Manes.07G134800, Manes.07G135200, Manes.07G135700, Manes.07G138400, Manes.07G138700, Manes.07G140800, Manes.07G141000, Manes.07G141200, Manes.07G141400, Manes.07G141900, Manes.07G142600, Manes.07G143100, Manes.07G143300, Manes.07G143600, Manes.07G143900,
Manes.08G000100, Manes.08G003100, Manes.08G005100, Manes.08G005700, Manes.08G006700, Manes.08G007900, Manes.08G009200, Manes.08G009700, Manes.08G010000, Manes.08G010100, Manes.08G010600, Manes.08G012000, Manes.08G012900, Manes.08G013200, Manes.08G013800, Manes.08G017000, Manes.08G017300, Manes.08G017500, Manes.08G018500, Manes.08G020000, Manes.08G021300, Manes.08G022100, Manes.08G022400, Manes.08G022500, Manes.08G022600,
Manes.08G023800, Manes.08G024400, Manes.08G026200, Manes.08G026600, Manes.08G026900, Manes.08G027300, Manes.08G027500, Manes.08G027600, Manes.08G027700, Manes.08G028200, Manes.08G028300, Manes.08G028900, Manes.08G029500, Manes.08G032700, Manes.08G032800, Manes.08G033000, Manes.08G033700, Manes.08G035600, Manes.08G038000, Manes.08G038300, Manes.08G039700, Manes.08G040400, Manes.08G040900, Manes.08G041500, Manes.08G042600,
Manes.08G043800, Manes.08G048100, Manes.08G048700, Manes.08G049000, Manes.08G050800, Manes.08G051400, Manes.08G053100, Manes.08G053300, Manes.08G053700, Manes.08G054300, Manes.08G054700, Manes.08G054800, Manes.08G054900, Manes.08G055400, Manes.08G055600, Manes.08G055700, Manes.08G055900, Manes.08G056000, Manes.08G056800, Manes.08G057700, Manes.08G058600, Manes.08G058900, Manes.08G059200, Manes.08G059500, Manes.08G059900,
Manes.08G060400, Manes.08G060900, Manes.08G061500, Manes.08G062100, Manes.08G062200, Manes.08G063600, Manes.08G063900, Manes.08G064400, Manes.08G064700, Manes.08G065800, Manes.08G066600, Manes.08G067700, Manes.08G071800, Manes.08G072300, Manes.08G072700, Manes.08G073400, Manes.08G074100, Manes.08G074500, Manes.08G075000, Manes.08G075800, Manes.08G076600, Manes.08G077900, Manes.08G081700, Manes.08G082000, Manes.08G082600,
Manes.08G083400, Manes.08G084800, Manes.08G085100, Manes.08G086800, Manes.08G087900, Manes.08G088900, Manes.08G090200, Manes.08G090500, Manes.08G092600, Manes.08G093000, Manes.08G096700, Manes.08G097000, Manes.08G097100, Manes.08G097500, Manes.08G098500, Manes.08G098600, Manes.08G098900, Manes.08G099800, Manes.08G100300, Manes.08G101300, Manes.08G101800, Manes.08G104100, Manes.08G104200, Manes.08G104700, Manes.08G104800,
Manes.08G105100, Manes.08G105600, Manes.08G107600, Manes.08G108400, Manes.08G108600, Manes.08G108800, Manes.08G109400, Manes.08G110500, Manes.08G110700, Manes.08G111400, Manes.08G111600, Manes.08G114900, Manes.08G117400, Manes.08G117700, Manes.08G118500, Manes.08G119200, Manes.08G120500, Manes.08G123400, Manes.08G124300, Manes.08G125800, Manes.08G127400, Manes.08G127700, Manes.08G129200, Manes.08G129500, Manes.08G129900,
Manes.08G132700, Manes.08G133500, Manes.08G133600, Manes.08G133700, Manes.08G134000, Manes.08G134500, Manes.08G134600, Manes.08G135500, Manes.08G135600, Manes.08G136900, Manes.08G138200, Manes.08G140700, Manes.08G141300, Manes.08G141600, Manes.08G141800, Manes.08G143900, Manes.08G144700, Manes.08G144800, Manes.08G145100, Manes.08G145500, Manes.08G146300, Manes.08G148500, Manes.08G148900, Manes.08G149000, Manes.08G150500,
Manes.08G150600, Manes.08G151000, Manes.08G151300, Manes.08G153700, Manes.08G154000, Manes.08G154400, Manes.08G154800, Manes.08G155600, Manes.08G155800, Manes.08G156500, Manes.08G156900, Manes.08G158000, Manes.08G158600, Manes.08G159100, Manes.08G159600, Manes.08G159800, Manes.08G159900, Manes.08G160100, Manes.08G160600, Manes.08G162000, Manes.08G163900, Manes.08G164200, Manes.08G165000, Manes.08G165600, Manes.08G165700,
Manes.08G165800, Manes.08G166200, Manes.08G166500, Manes.08G166900, Manes.08G167100, Manes.08G167200, Manes.08G167300, Manes.08G167700, Manes.08G169700, Manes.08G170600, Manes.08G171700, Manes.08G173500, Manes.08G173600, Manes.09G000300, Manes.09G000700, Manes.09G001700, Manes.09G002000, Manes.09G002200, Manes.09G002900, Manes.09G003700, Manes.09G004700, Manes.09G005200, Manes.09G006000, Manes.09G006400, Manes.09G006700,
Manes.09G007700, Manes.09G008300, Manes.09G008500, Manes.09G010300, Manes.09G011300, Manes.09G014800, Manes.09G017800, Manes.09G018000, Manes.09G018200, Manes.09G018300, Manes.09G020100, Manes.09G020200, Manes.09G020400, Manes.09G020700, Manes.09G021300, Manes.09G021600, Manes.09G021900, Manes.09G025000, Manes.09G025300, Manes.09G026600, Manes.09G026800, Manes.09G027600, Manes.09G028800, Manes.09G029200, Manes.09G029400,
Manes.09G029600, Manes.09G030300, Manes.09G030500, Manes.09G030600, Manes.09G031800, Manes.09G033200, Manes.09G033600, Manes.09G035000, Manes.09G036100, Manes.09G036800, Manes.09G038000, Manes.09G038100, Manes.09G039500, Manes.09G040000, Manes.09G041500, Manes.09G041700, Manes.09G044700, Manes.09G044900, Manes.09G045000, Manes.09G046600, Manes.09G047300, Manes.09G047600, Manes.09G048100, Manes.09G048800, Manes.09G054600,
Manes.09G054700, Manes.09G055100, Manes.09G056800, Manes.09G057000, Manes.09G059700, Manes.09G061100, Manes.09G061400, Manes.09G061600, Manes.09G063700, Manes.09G065000, Manes.09G065200, Manes.09G066100, Manes.09G066300, Manes.09G068200, Manes.09G070600, Manes.09G071600, Manes.09G073300, Manes.09G073900, Manes.09G074600, Manes.09G076500, Manes.09G077900, Manes.09G080300, Manes.09G080500, Manes.09G081700, Manes.09G084200,
Manes.09G084500, Manes.09G085100, Manes.09G085200, Manes.09G085300, Manes.09G085800, Manes.09G086700, Manes.09G087400, Manes.09G089400, Manes.09G089500, Manes.09G090000, Manes.09G090200, Manes.09G090300, Manes.09G090500, Manes.09G090600, Manes.09G091000, Manes.09G092000, Manes.09G092400, Manes.09G093800, Manes.09G094000, Manes.09G095900, Manes.09G097200, Manes.09G099400, Manes.09G100300, Manes.09G100800, Manes.09G102600,
Manes.09G102800, Manes.09G104600, Manes.09G104900, Manes.09G106200, Manes.09G107100, Manes.09G108000, Manes.09G109000, Manes.09G109200, Manes.09G109600, Manes.09G110400, Manes.09G110700, Manes.09G111200, Manes.09G111600, Manes.09G111800, Manes.09G113300, Manes.09G113400, Manes.09G113500, Manes.09G116600, Manes.09G117300, Manes.09G118100, Manes.09G118200, Manes.09G119500, Manes.09G120000, Manes.09G120300, Manes.09G120400,
Manes.09G120500, Manes.09G121400, Manes.09G122200, Manes.09G125000, Manes.09G125900, Manes.09G126700, Manes.09G126800, Manes.09G128400, Manes.09G130100, Manes.09G130800, Manes.09G131400, Manes.09G133500, Manes.09G135000, Manes.09G135800, Manes.09G136500, Manes.09G138400, Manes.09G141100, Manes.09G142200, Manes.09G142400, Manes.09G144900, Manes.09G145500, Manes.09G147200, Manes.09G147400, Manes.09G148100, Manes.09G148500,
Manes.09G150400, Manes.09G152800, Manes.09G153100, Manes.09G153200, Manes.09G156200, Manes.09G156900, Manes.09G157800, Manes.09G157900, Manes.09G158800, Manes.09G159500, Manes.09G159600, Manes.09G161100, Manes.09G164500, Manes.09G165300, Manes.09G165500, Manes.09G168900, Manes.09G172900, Manes.09G173100, Manes.09G173200, Manes.09G174200, Manes.09G174800, Manes.09G176200, Manes.09G176400, Manes.09G176600, Manes.09G176700,
Manes.09G177700, Manes.09G178700, Manes.09G179200, Manes.09G180500, Manes.09G180900, Manes.09G181800, Manes.09G182500, Manes.09G183000, Manes.09G184500, Manes.09G185200, Manes.09G185900, Manes.09G186500, Manes.09G187100, Manes.09G187500, Manes.09G187700, Manes.09G188600, Manes.10G000300, Manes.10G003000, Manes.10G004200, Manes.10G004400, Manes.10G004800, Manes.10G005300, Manes.10G006100, Manes.10G006400, Manes.10G007500,
Manes.10G008200, Manes.10G009900, Manes.10G010000, Manes.10G010100, Manes.10G010400, Manes.10G011600, Manes.10G012000, Manes.10G014000, Manes.10G014400, Manes.10G014700, Manes.10G015000, Manes.10G016900, Manes.10G021300, Manes.10G023600, Manes.10G027200, Manes.10G028700, Manes.10G030100, Manes.10G030500, Manes.10G030800, Manes.10G031000, Manes.10G033700, Manes.10G035100, Manes.10G035600, Manes.10G037100, Manes.10G037500,
Manes.10G039200, Manes.10G040100, Manes.10G040400, Manes.10G041000, Manes.10G041100, Manes.10G042700, Manes.10G046200, Manes.10G046600, Manes.10G046700, Manes.10G046800, Manes.10G047000, Manes.10G047600, Manes.10G048000, Manes.10G048600, Manes.10G050100, Manes.10G050900, Manes.10G051400, Manes.10G052000, Manes.10G053100, Manes.10G053600, Manes.10G055300, Manes.10G055500, Manes.10G056300, Manes.10G056500, Manes.10G056800,
Manes.10G057700, Manes.10G058000, Manes.10G058300, Manes.10G059100, Manes.10G060000, Manes.10G060300, Manes.10G061400, Manes.10G061500, Manes.10G061600, Manes.10G062300, Manes.10G063000, Manes.10G064700, Manes.10G067500, Manes.10G069300, Manes.10G071700, Manes.10G072000, Manes.10G072100, Manes.10G074300, Manes.10G074700, Manes.10G076000, Manes.10G076200, Manes.10G076600, Manes.10G076900, Manes.10G078500, Manes.10G080200,
Manes.10G081400, Manes.10G082900, Manes.10G083900, Manes.10G084800, Manes.10G085700, Manes.10G087600, Manes.10G088500, Manes.10G089800, Manes.10G090000, Manes.10G091100, Manes.10G091200, Manes.10G092000, Manes.10G095300, Manes.10G097300, Manes.10G097700, Manes.10G099300, Manes.10G100800, Manes.10G101000, Manes.10G101400, Manes.10G101500, Manes.10G102600, Manes.10G102700, Manes.10G102900, Manes.10G103600, Manes.10G104900,
Manes.10G106900, Manes.10G107200, Manes.10G108200, Manes.10G109000, Manes.10G110200, Manes.10G110700, Manes.10G112600, Manes.10G114500, Manes.10G115300, Manes.10G116800, Manes.10G118800, Manes.10G118900, Manes.10G119200, Manes.10G119300, Manes.10G120100, Manes.10G122300, Manes.10G122700, Manes.10G123100, Manes.10G123300, Manes.10G123400, Manes.10G125500, Manes.10G126700, Manes.10G128000, Manes.10G128300, Manes.10G130500,
Manes.10G131800, Manes.10G132000, Manes.10G132400, Manes.10G133800, Manes.10G134000, Manes.10G134800, Manes.10G134900, Manes.10G135000, Manes.10G140100, Manes.10G140700, Manes.10G145200, Manes.10G145700, Manes.10G146200, Manes.10G147700, Manes.10G147800, Manes.10G148100, Manes.10G148200, Manes.10G152900, Manes.10G153400, Manes.10G153600, Manes.10G153800, Manes.11G000400, Manes.11G000900, Manes.11G001500, Manes.11G001800,
Manes.11G001900, Manes.11G002000, Manes.11G003400, Manes.11G004300, Manes.11G005000, Manes.11G005700, Manes.11G006000, Manes.11G006300, Manes.11G006400, Manes.11G007400, Manes.11G007800, Manes.11G009200, Manes.11G009300, Manes.11G010000, Manes.11G010900, Manes.11G011500, Manes.11G014100, Manes.11G014200, Manes.11G015200, Manes.11G017300, Manes.11G017500, Manes.11G018000, Manes.11G019800, Manes.11G020500, Manes.11G020700,
Manes.11G020900, Manes.11G021000, Manes.11G021100, Manes.11G022300, Manes.11G023400, Manes.11G026600, Manes.11G027600, Manes.11G028600, Manes.11G029000, Manes.11G029500, Manes.11G031300, Manes.11G032200, Manes.11G032700, Manes.11G034400, Manes.11G037500, Manes.11G037800, Manes.11G038400, Manes.11G038500, Manes.11G038700, Manes.11G039600, Manes.11G040100, Manes.11G041300, Manes.11G043000, Manes.11G043100, Manes.11G044000,
Manes.11G045100, Manes.11G045900, Manes.11G048100, Manes.11G049200, Manes.11G051400, Manes.11G053600, Manes.11G055400, Manes.11G056000, Manes.11G057000, Manes.11G057100, Manes.11G057800, Manes.11G058000, Manes.11G058400, Manes.11G058600, Manes.11G058800, Manes.11G059400, Manes.11G059700, Manes.11G059900, Manes.11G060100, Manes.11G060300, Manes.11G060400, Manes.11G060500, Manes.11G064400, Manes.11G064800, Manes.11G066400,
Manes.11G067000, Manes.11G068800, Manes.11G070300, Manes.11G071000, Manes.11G072300, Manes.11G073100, Manes.11G074000, Manes.11G076600, Manes.11G076700, Manes.11G077600, Manes.11G078300, Manes.11G079000, Manes.11G079600, Manes.11G081400, Manes.11G083700, Manes.11G084300, Manes.11G084600, Manes.11G085400, Manes.11G086800, Manes.11G087200, Manes.11G087600, Manes.11G087800, Manes.11G088200, Manes.11G088600, Manes.11G090300,
Manes.11G090700, Manes.11G091100, Manes.11G092000, Manes.11G092100, Manes.11G093000, Manes.11G093100, Manes.11G094300, Manes.11G095300, Manes.11G095700, Manes.11G096600, Manes.11G097500, Manes.11G098300, Manes.11G099500, Manes.11G101200, Manes.11G101500, Manes.11G101800, Manes.11G102200, Manes.11G103300, Manes.11G103600, Manes.11G104400, Manes.11G106600, Manes.11G107000, Manes.11G108400, Manes.11G108800, Manes.11G109500,
Manes.11G109800, Manes.11G110200, Manes.11G110700, Manes.11G111700, Manes.11G111900, Manes.11G112100, Manes.11G113200, Manes.11G113300, Manes.11G113700, Manes.11G114500, Manes.11G114600, Manes.11G115100, Manes.11G116000, Manes.11G118400, Manes.11G119000, Manes.11G119200, Manes.11G120200, Manes.11G122500, Manes.11G123600, Manes.11G123800, Manes.11G123900, Manes.11G124100, Manes.11G125100, Manes.11G125600, Manes.11G126500,
Manes.11G126700, Manes.11G127000, Manes.11G127100, Manes.11G127400, Manes.11G127500, Manes.11G127800, Manes.11G128600, Manes.11G129300, Manes.11G130200, Manes.11G130400, Manes.11G133400, Manes.11G133800, Manes.11G135900, Manes.11G136100, Manes.11G136300, Manes.11G137700, Manes.11G138300, Manes.11G139200, Manes.11G139900, Manes.11G141000, Manes.11G141300, Manes.11G142000, Manes.11G142100, Manes.11G143200, Manes.11G143800,
Manes.11G145300, Manes.11G146200, Manes.11G146500, Manes.11G147900, Manes.11G148100, Manes.11G148300, Manes.11G148800, Manes.11G149600, Manes.11G150200, Manes.11G153200, Manes.11G154100, Manes.11G154700, Manes.11G157100, Manes.11G158300, Manes.11G159900, Manes.11G160500, Manes.11G160800, Manes.11G161000, Manes.11G162900, Manes.11G164500, Manes.11G165000, Manes.12G000600, Manes.12G005700, Manes.12G006000, Manes.12G006900,
Manes.12G007000, Manes.12G008300, Manes.12G008600, Manes.12G008700, Manes.12G009300, Manes.12G009500, Manes.12G010600, Manes.12G011400, Manes.12G011900, Manes.12G013400, Manes.12G015800, Manes.12G017300, Manes.12G018500, Manes.12G019700, Manes.12G020200, Manes.12G020400, Manes.12G023200, Manes.12G024000, Manes.12G024600, Manes.12G029000, Manes.12G029900, Manes.12G030800, Manes.12G030900, Manes.12G032500, Manes.12G033800,
Manes.12G034200, Manes.12G034400, Manes.12G034500, Manes.12G035200, Manes.12G035400, Manes.12G035700, Manes.12G037800, Manes.12G041100, Manes.12G041500, Manes.12G041900, Manes.12G042700, Manes.12G043000, Manes.12G043200, Manes.12G043400, Manes.12G044200, Manes.12G044600, Manes.12G044900, Manes.12G046100, Manes.12G047500, Manes.12G048100, Manes.12G049200, Manes.12G052300, Manes.12G052600, Manes.12G053100, Manes.12G053300,
Manes.12G053900, Manes.12G054000, Manes.12G054500, Manes.12G054800, Manes.12G056000, Manes.12G057900, Manes.12G059000, Manes.12G059100, Manes.12G059400, Manes.12G061500, Manes.12G063500, Manes.12G064200, Manes.12G064800, Manes.12G065100, Manes.12G067400, Manes.12G068000, Manes.12G068100, Manes.12G068900, Manes.12G070800, Manes.12G071200, Manes.12G072500, Manes.12G072900, Manes.12G073200, Manes.12G075500, Manes.12G078400,
Manes.12G080700, Manes.12G081000, Manes.12G081500, Manes.12G083500, Manes.12G083800, Manes.12G085800, Manes.12G086400, Manes.12G086500, Manes.12G087900, Manes.12G089900, Manes.12G090500, Manes.12G092800, Manes.12G093500, Manes.12G093800, Manes.12G094200, Manes.12G095000, Manes.12G096800, Manes.12G096900, Manes.12G101800, Manes.12G102100, Manes.12G103800, Manes.12G105900, Manes.12G108500, Manes.12G111000, Manes.12G111200,
Manes.12G112500, Manes.12G112800, Manes.12G115100, Manes.12G115300, Manes.12G117900, Manes.12G118400, Manes.12G118500, Manes.12G118700, Manes.12G119900, Manes.12G120100, Manes.12G122100, Manes.12G122900, Manes.12G124600, Manes.12G125500, Manes.12G125700, Manes.12G126500, Manes.12G126600, Manes.12G127300, Manes.12G127500, Manes.12G128300, Manes.12G128400, Manes.12G129100, Manes.12G129300, Manes.12G129700, Manes.12G130300

Regulon: Manes.07G135300 targets
